Carmil2
Organism: Rattus norvegicus (translated from human by orthology)
Evidence: text mining, prediction, high-throughput screens or automatic expansion of pathway diagrams; not curated as such by hand
Identifier: A0A8I6AF10

Text-mined or predicted regulation:
Transcription factors without a cited paper, each regulates transcription of Carmil2: A0A8I5ZMQ8 [ENCODE-proximal, PAZAR, DoRothEA confidence D]; Egr1, Ets1, Tfap2c [PAZAR, DoRothEA confidence D]; Mbd2, Thap1 [ReMap, DoRothEA confidence D]; Rad21 [ENCODE-proximal]